fatty acid beta-oxidation V (unsaturated, odd number, di-isomerase-dependent)

Organism: Dioscorea rotundata
Source: DrotundataCyc enzyme list, placed on PMN pathways by enzyme name (computationally predicted pathway/genome database)

Steps:
1. a (5Z)-alkan-5-enoyl-CoA + dioxygen => a (2E,5Z)-alka-2,5-dienoyl-CoA + hydrogen peroxide (EC 1.3.3.6; RXN-12518)
   enzyme: fatty-acyl coenzyme A oxidase, encoded by DRNTG_31981, DRNTG_33931, DRNTG_03928
2. a (2E,5Z)-alka-2,5-dienoyl-CoA <=> a (3E,5Z)-alka-3,5-dienoyl-CoA (EC 5.3.3.8; RXN-12519)
   no enzyme is linked to this step in the database
3. a (3E,5Z)-alka-3,5-dienoyl-CoA => a (2E,4E)-2,4-dienoyl-CoA (EC 5.3.3.21; RXN-12520)
   enzyme: Delta3,5-Delta2,4-dienoyl-CoA isomerase, encoded by DRNTG_12110, DRNTG_20283
4. a (2E,4E)-2,4-dienoyl-CoA + NADPH => a (3E)-3-enoyl-CoA + NADP+ (EC 1.3.1.34; RXN-12521)
   no enzyme is linked to this step in the database
5. a (3E)-3-enoyl-CoA <=> a (2E)-2-enoyl-CoA (EC 5.3.3.8; RXN-7836)
   enzyme: enoyl-CoA isomerase, encoded by DRNTG_34561, DRNTG_23868, DRNTG_15019, DRNTG_15147, DRNTG_15150, DRNTG_15151, DRNTG_17040, DRNTG_25828, DRNTG_04328, DRNTG_29475

Genes (15): DRNTG_31981, DRNTG_33931, DRNTG_03928, DRNTG_12110, DRNTG_20283, DRNTG_34561, DRNTG_23868, DRNTG_15019, DRNTG_15147, DRNTG_15150, DRNTG_15151, DRNTG_17040, DRNTG_25828, DRNTG_04328, DRNTG_29475

Identifier: PWY-6837
Pathway class: Fatty Acid Degradation
Linked pathways: a (2E)-2-enoyl-CoA -> fatty acid β-oxidation (peroxisome); a (5Z)-alkan-5-enoyl-CoA -> fatty acid β-oxidation (peroxisome)
Evidence in the reference record: computational

Summary (from the reference record of this pathway):
This is an alternative degradation route of fatty acids with cis-double bonds on odd-number carbons, for example, oleate, that was proposed after the identification of a delta3,5-delta2,4-dienoyl-CoA isomerase from yeast [PMID 10455114]. The physiological role of the yeast DCI1 however remains unclear since yeast mutants with a deletion in DCI1 showed no deficiency in utilization of oleate [PMID 10455114]. Later, this pathway was thought to be present in Arabidopsis based on the identification of the Arabidopsis DCI1 [PMID 16040662, 17434787]. No genetics data are available for the Arabidopsis DCI1 thus its physiological role in fatty acid degradation is still unclear. In this pathway, unsaturated fatty acids with cis-double bonds on odd-number carbons (i.e. a double bond on the 9th position in the case of oleate) are converted to cis-5-enoyl-CoA after two rounds of core beta oxidation cycle. Instead of continuing for another round of core beta-oxidation cycle which would yield cis-3-enoyl-CoA to enter fatty acid β-oxidation III (unsaturated, odd number), cis-5-enoyl-CoA once being oxidized to trans-2,cis-5-dienoyl-CoA exits the core beta oxidation. It is converted to trans-3,cis-5-dienoyl-CoA by delta3,delta2-enoyl-CoA isomerase. Trans-3,cis-5-dienoyl-CoA is then converted by the di-isomerase delta3,5-delta2,4-dienoyl-CoA isomerase to trans-2,trans-4-dienoyl-CoA. The latter is further converted to trans-3-enoyl-CoA by 2,4-dienoyl-CoA reductase. Finally, trans-3-enoyl-CoA is converted to trans-2-enoyl-CoA to reenter core beta oxidation for complete degradation.
